Cell cycle organisation > germline development > male germ cell division > E3 ubiquitin protein ligase (APD)
Phyllostachys edulis, MapMan bin assignment (PLAZA 5.0)

Identifier: 13.7.1.4
Parent bin: Cell cycle organisation > germline development > male germ cell division

Genes assigned to this bin (1):
- PH02Gene08016
